Protein biosynthesis > organellar translation machinery > mitochondrial ribosome biogenesis > small ribosomal subunit proteome > component *(uS3m)
Solanum tuberosum, MapMan bin assignment (Mercator4 v7, UniTato)

Identifier: 17.6.1.3.2
Parent bin: Protein biosynthesis > organellar translation machinery > mitochondrial ribosome biogenesis > small ribosomal subunit proteome

Genes assigned to this bin (1):
- Sotub01g018220
